A KEGG organism pathway
Organism: Rouxiella sp. WC2420 (Prokaryotes > Bacteria > Enterobacteria > Rouxiella)
The steps and any description are KEGG's general ones. This genome's genes are matched to them by orthology.
Only part of this genome's gene assignments is listed here.

[Reactions]
Propenoyl-CoA <=> 3-Hydroxypropionyl-CoA. 3-Hydroxypropionyl-CoA <=> Propenoyl-CoA + H2O (R03045, EC 4.2.1.17). Catalysed by 3-hydroxyacyl-CoA dehydrogenase / enoyl-CoA hydratase / 3-hydroxybutyryl-CoA epimerase: fadJ (AB3G37_06725); 3-hydroxyacyl-CoA dehydrogenase / enoyl-CoA hydratase / 3-hydroxybutyryl-CoA epimerase / enoyl-CoA isomerase: fadB (AB3G37_22940).
(Z)-But-2-ene-1,2,3-tricarboxylate <=> (2S,3R)-3-Hydroxybutane-1,2,3-tricarboxylate. (2S,3R)-3-Hydroxybutane-1,2,3-tricarboxylate <=> (Z)-But-2-ene-1,2,3-tricarboxylate + H2O (R04425, EC 4.2.1.99). Catalysed by aconitate hydratase 2 / 2-methylisocitrate dehydratase: acnB (AB3G37_20990).
(2S,3R)-3-Hydroxybutane-1,2,3-tricarboxylate <=> Succinate. (2S,3R)-3-Hydroxybutane-1,2,3-tricarboxylate <=> Pyruvate + Succinate (R00409, EC 4.1.3.30). Catalysed by isocitrate/methylisocitrate lyase: aceA (AB3G37_22695).
Propanoyl-CoA <=> Propionyladenylate. Propionyladenylate + CoA <=> AMP + Propanoyl-CoA (R00926, EC 6.2.1.1). Catalysed by acetyl-CoA synthetase: acs (AB3G37_02050).
Propionyladenylate <=> Propanoate. ATP + Propanoate <=> Diphosphate + Propionyladenylate (R01354, EC 6.2.1.1). Catalysed by acetyl-CoA synthetase: acs.
Propanoyl phosphate <=> Propanoyl-CoA. Propanoyl-CoA + Orthophosphate <=> Propanoyl phosphate + CoA (R00921, EC 2.3.1.8). Catalysed by phosphate acetyltransferase: pta (AB3G37_06940).
2-Oxobutanoate <=> Propanoyl-CoA. 2-Oxobutanoate + CoA <=> Propanoyl-CoA + Formate (R06987, EC 2.3.1.54). Catalysed by formate C-acetyltransferase: pflB (AB3G37_17520).
Enzyme N6-(dihydrolipoyl)lysine => Enzyme N6-(lipoyl)lysine. Enzyme N6-(dihydrolipoyl)lysine + NAD+ <=> Enzyme N6-(lipoyl)lysine + NADH + H+ (R07618, EC 1.8.1.4). Catalysed by dihydrolipoyl dehydrogenase: lpdA (AB3G37_21000).
Propanoate <=> Propanoyl phosphate. ATP + Propanoate <=> ADP + Propanoyl phosphate (R01353, EC 2.7.2.1). Catalysed by acetate kinase: ackA (AB3G37_06945).
beta-Alanine <=> 3-Oxopropanoate. beta-Alanine + 2-Oxoglutarate <=> 3-Oxopropanoate + L-Glutamate (R00908, EC 2.6.1.19). Catalysed by 4-aminobutyrate aminotransferase / (S)-3-amino-2-methylpropionate transaminase / 5-aminovalerate transaminase: gabT (AB3G37_10920).
Acetyl-CoA => Malonyl-CoA. ATP + Acetyl-CoA + HCO3- <=> ADP + Orthophosphate + Malonyl-CoA (R00742, EC 6.4.1.2). Catalysed by acetyl-CoA carboxylase, biotin carboxylase subunit: accC (AB3G37_22285); acetyl-CoA carboxylase carboxyl transferase subunit beta: accD (AB3G37_06835); acetyl-CoA carboxylase biotin carboxyl carrier protein: accB (AB3G37_22280).
Succinate <=> Succinyl-CoA. ATP + Succinate + CoA <=> ADP + Orthophosphate + Succinyl-CoA (R00405, EC 6.2.1.5). Catalysed by succinyl-CoA synthetase alpha subunit: sucD (AB3G37_18605); succinyl-CoA synthetase beta subunit: sucC (AB3G37_18610).

Name of this pathway: Propanoate metabolism - Rouxiella sp. WC2420
KEGG pathway rou00640
Class: Metabolism > Carbohydrate metabolism
